Bacterial secretion system - Oceanisphaera profunda
KEGG pathway opf03070
Organism: Oceanisphaera profunda (Prokaryotes > Bacteria > other Gammaproteobacteria > Oceanisphaera)
Projected from a reference pathway through KEGG orthologs, so not all of it need apply to this organism.
Class: Environmental Information Processing > Membrane transport

## Genes
* CBP31_05025: outer membrane channel protein TolC [K12340]
* CBP31_11250: secretion type II protein [K02453]
* CBP31_11180: type II secretion system protein GspG [K02456]
* CBP31_11255: general secretion pathway protein GspG [K02456]
* CBP31_11260: type II secretion system protein G [K02456]
* CBP31_11225: general secretion pathway protein GspE [K02454; EC 7.4.2.8]
* CBP31_03860: protein translocase subunit SecD [K03072]
* CBP31_03855: protein translocase subunit SecF [K03074]
* CBP31_05975: preprotein translocase subunit SecE [K03073]
* CBP31_13570: preprotein translocase subunit SecG [K03075]
* CBP31_08910: preprotein translocase subunit SecY [K03076]
* CBP31_03865: preprotein translocase subunit YajC [K03210]
* CBP31_07220: membrane protein insertase YidC [K03217]
* CBP31_09855: preprotein translocase subunit SecA [K03070; EC 7.4.2.8]
* CBP31_06720: signal recognition particle-docking protein FtsY [K03110]
* CBP31_06255: protein-export chaperone SecB [K03071]
* CBP31_10240: signal recognition particle protein [K03106; EC 3.6.5.4]
* CBP31_08990: twin-arginine translocase subunit TatA [K03116]
* CBP31_08995: twin-arginine translocase subunit TatB [K03117]
* CBP31_09000: twin-arginine translocase subunit TatC [K03118]
